MapMan bin: Protein modification > phosphorylation > CAMK protein kinase superfamily > protein kinase (CRK)
Species: Magnolia biondii
Database: MapMan bin assignment (PLAZA 5.0)
Identifier: 18.4.5.5
Parent bin: Protein modification > phosphorylation > CAMK protein kinase superfamily

Genes assigned to this bin (4):
MBI02_g21205_MAGBIO, MBI04_g25316_MAGBIO, MBI06_g08195_MAGBIO, MBI19_g19214_MAGBIO
